L-valine degradation in Pseudidiomarina piscicola

Class: Amino-acid degradation. Proteins placed by automatic annotation (unreviewed entries).

Member: 3-hydroxyisobutyrate dehydrogenase (EC 1.1.1.31). Genes: mmsB (PSI9734_00371, A0A6S6WK06)
  3-hydroxy-2-methylpropanoate + NAD(+) = 2-methyl-3-oxopropanoate + NADH + H(+) [RHEA:17681]
